# Nicotinate and nicotinamide metabolism - Panthera leo (lion)
KEGG pathway plez00760
Organism: Panthera leo (lion) (Eukaryotes > Animals > Mammals > Carnivora)
Genes are placed on KEGG's reference pathway by orthology. The organism may not use every step.
Class: Metabolism > Metabolism of cofactors and vitamins

NAD biosynthesis, aspartate => quinolinate => NAD (module M00115, partly present):
Step 1: L-Aspartate => Iminoaspartate. L-Aspartate + NAD+ <=> Iminoaspartate + NADH + H+ (R07410, EC 1.4.1.21). Catalysed by aspartate dehydrogenase: ASPDH (122208876). Alternatively: L-Aspartate + NADP+ <=> Iminoaspartate + NADPH + H+ (R07407, EC 1.4.1.21). Catalysed by aspartate dehydrogenase: ASPDH.
Step 2: Iminoaspartate => Quinolinate. Reaction R04292. No gene is listed for this step.
Step 3: Quinolinate => Nicotinate D-ribonucleotide. Nicotinate D-ribonucleotide + Diphosphate + CO2 <=> Quinolinate + 5-Phospho-alpha-D-ribose 1-diphosphate (R03348, EC 2.4.2.19). Catalysed by nicotinate-nucleotide pyrophosphorylase (carboxylating): QPRT (122209978).
Step 4: Nicotinate D-ribonucleotide <=> Deamino-NAD+. ATP + Nicotinate D-ribonucleotide <=> Diphosphate + Deamino-NAD+ (R03005, EC 2.7.7.1, 2.7.7.18). Catalysed by nicotinamide mononucleotide adenylyltransferase: NMNAT2 (122211722), NMNAT1 (122227127), NMNAT3 (122229725).
Step 5: Deamino-NAD+ => NAD+. ATP + Deamino-NAD+ + L-Glutamine + H2O <=> AMP + Diphosphate + NAD+ + L-Glutamate (R00257, EC 6.3.5.1). Catalysed by NAD+ synthase (glutamine-hydrolysing): NADSYN1 (122199877).

Further reactions:
- Nicotinate D-ribonucleotide <=> Nicotinate. Nicotinate D-ribonucleotide + Diphosphate + ADP + Orthophosphate <=> Nicotinate + 5-Phospho-alpha-D-ribose 1-diphosphate + ATP + H2O + H+ (R01724, EC 6.3.4.21). Catalysed by nicotinate phosphoribosyltransferase: NAPRT (122210879).
- Nicotinate D-ribonucleotide => Nicotinate D-ribonucleoside. Nicotinate D-ribonucleotide + H2O <=> Nicotinate D-ribonucleoside + Orthophosphate (R03346, EC 3.1.3.5). Catalysed by 5'-nucleotidase: NT5C2 (122202063), NT5C (122206614), NT5M (122207399), NT5DC4 (122216322), NT5C1B (122216591), NT5C1A (122227566); 5'-nucleotidase: NT5E (122220145).
- Nicotinate D-ribonucleoside <=> Nicotinate. Nicotinate D-ribonucleoside + Orthophosphate <=> Nicotinate + alpha-D-Ribose 1-phosphate + H+ (R02295, EC 2.4.2.1). Catalysed by purine-nucleoside phosphorylase: PNP (122222267).
- Nicotinate D-ribonucleoside => Nicotinate D-ribonucleotide. Nicotinate D-ribonucleotide + ADP <=> Nicotinate D-ribonucleoside + ATP (R03347, EC 2.7.1.173). Catalysed by nicotinamide/nicotinate riboside kinase: NMRK1 (122205236).
- Deamino-NAD+ => Nicotinate D-ribonucleotide. Deamino-NAD+ + H2O <=> AMP + Nicotinate D-ribonucleotide (R03004, EC 3.6.1.22, 3.6.1.9). Catalysed by ectonucleotide pyrophosphatase/phosphodiesterase family member 1/3: ENPP3 (122219170), ENPP1 (122220385); NAD+ diphosphatase: NUDT13 (122202163), NUDT12 (122223726).
- NAD+ => Nicotinamide. NAD+ + H2O <=> Nicotinamide + ADP-ribose (R00102, EC 3.2.2.6). Catalysed by ADP-ribosyl cyclase 1: CD38 (122218597); ADP-ribosyl cyclase 2: BST1 (122218600); NAD(+) hydrolase SARM1: SARM1 (122206289).
- Nicotinamide => 1-Methylnicotinamide. S-Adenosyl-L-methionine + Nicotinamide + H+ <=> S-Adenosyl-L-homocysteine + 1-Methylnicotinamide (R01269, EC 2.1.1.1). Catalysed by nicotinamide N-methyltransferase: 122199678, NNMT (122199679).
- 1-Methylnicotinamide => N1-Methyl-4-pyridone-5-carboxamide. 1-Methylnicotinamide + Oxygen + H2O <=> N1-Methyl-4-pyridone-5-carboxamide + Hydrogen peroxide + H+ (R04085, EC 1.2.3.1). Catalysed by aldehyde oxidase: 122226472.
- 1-Methylnicotinamide => N1-Methyl-2-pyridone-5-carboxamide. 1-Methylnicotinamide + Oxygen + H2O <=> N1-Methyl-2-pyridone-5-carboxamide + Hydrogen peroxide + H+ (R08408, EC 1.2.3.1). Catalysed by aldehyde oxidase: 122226472.
- NAD+ => Nicotinamide D-ribonucleotide. NAD+ + H2O <=> AMP + Nicotinamide D-ribonucleotide (R00103, EC 3.6.1.22, 3.6.1.9). Catalysed by ectonucleotide pyrophosphatase/phosphodiesterase family member 1/3: ENPP3, ENPP1; NAD+ diphosphatase: NUDT13, NUDT12.
- Nicotinamide D-ribonucleotide <=> NAD+. ATP + Nicotinamide D-ribonucleotide <=> Diphosphate + NAD+ (R00137, EC 2.7.7.1, 2.7.7.18). Catalysed by nicotinamide mononucleotide adenylyltransferase: NMNAT2, NMNAT1, NMNAT3.
- NAD+ => NADP+. ATP + NAD+ <=> ADP + NADP+ (R00104, EC 2.7.1.23). Catalysed by NAD+ kinase: NADK (122226812), NADK2 (122227437).
- NADP+ => Nicotinamide. NADP+ + Nicotinate <=> Nicotinamide + Nicotinic acid adenine dinucleotide phosphate (R00119, EC 2.4.99.20). Catalysed by ADP-ribosyl cyclase 1: CD38; ADP-ribosyl cyclase 2: BST1.
- NAD+ => Nicotinamide. NAD+ + Histone N6-acetyl-L-lysine + H2O <=> Nicotinamide + Histone-L-lysine + O-Acetyl-ADP-ribose + H+ (R10633, EC 2.3.1.286). Catalysed by NAD-dependent protein deacetylase sirtuin 1: SIRT1 (122201883); NAD-dependent protein deacetylase sirtuin 2: SIRT2 (122207806); NAD-dependent protein deacetylase sirtuin 3: SIRT3 (122199283); NAD-dependent protein deacetylase/lipoamidase sirtuin 4: SIRT4 (122203438); NAD-dependent protein deacetylase sirtuin 5: SIRT5 (122219551); NAD-dependent protein deacetylase sirtuin 6: SIRT6 (122213781); NAD-dependent protein deacetylase sirtuin 7: SIRT7 (122206720).
- NAD+ => Nicotinamide. NAD+ + Protein N6-acetyl-L-lysine + H2O <=> Nicotinamide + Protein lysine + O-Acetyl-ADP-ribose + H+ (R10634, EC 2.3.1.286). Catalysed by NAD-dependent protein deacetylase sirtuin 1: SIRT1; NAD-dependent protein deacetylase sirtuin 2: SIRT2; NAD-dependent protein deacetylase sirtuin 3: SIRT3; NAD-dependent protein deacetylase/lipoamidase sirtuin 4: SIRT4; NAD-dependent protein deacetylase sirtuin 5: SIRT5; NAD-dependent protein deacetylase sirtuin 6: SIRT6; NAD-dependent protein deacetylase sirtuin 7: SIRT7.
- NAD+ <=> NADP+. NADPH + NAD+ + H+ <=> NADP+ + NADH + H+ (R13176, EC 7.1.1.1). Catalysed by proton-translocating NAD(P)+ transhydrogenase: NNT (122226707).
- Nicotinamide D-ribonucleotide <=> Nicotinamide. Nicotinamide D-ribonucleotide + Diphosphate <=> Nicotinamide + 5-Phospho-alpha-D-ribose 1-diphosphate (R01271, EC 2.4.2.12). Catalysed by nicotinamide phosphoribosyltransferase: NAMPT (122206321).
- Nicotinamide D-ribonucleotide => Nicotinamide-beta-riboside. Nicotinamide D-ribonucleotide + H2O <=> Nicotinamide-beta-riboside + Orthophosphate (R02323, EC 3.1.3.5). Catalysed by 5'-nucleotidase: NT5C2, NT5C, NT5M, NT5DC4, NT5C1B, NT5C1A; 5'-nucleotidase: NT5E.
- Nicotinamide-beta-riboside <=> Nicotinamide. Nicotinamide-beta-riboside + Orthophosphate <=> Nicotinamide + alpha-D-Ribose 1-phosphate (R02294, EC 2.4.2.1). Catalysed by purine-nucleoside phosphorylase: PNP.
- Nicotinamide-beta-riboside => Nicotinamide D-ribonucleotide. ATP + Nicotinamide-beta-riboside <=> ADP + Nicotinamide D-ribonucleotide (R02324, EC 2.7.1.22). Catalysed by nicotinamide/nicotinate riboside kinase: NMRK1.

Modules complete in this genome:
- NAD biosynthesis, tryptophan => quinolinate => NAD (M00912)
